L-asparagine biosynthesis in Lentilactobacillus curieae

Class: Amino-acid biosynthesis. Proteins placed by automatic annotation (unreviewed entries).

Sub-pathway: L-asparagine from L-aspartate (ammonia route)
Step 1 of 1: aspartate--ammonia ligase (EC 6.3.1.1). Genes: asnA (PL11_006210, A0A1S6QIW7)
  L-aspartate + NH4(+) + ATP = L-asparagine + AMP + diphosphate + H(+) [RHEA:11372]
